Organism: Arabidopsis thaliana
Source: MapMan bin assignment (MapMan store resource 532)

Genes assigned to this bin (5):
TPL, TPR1, TPR2, TPR3, WSIP2

MapMan bin: Phytohormone action > auxin > perception and signal transduction > transcriptional co-repressor (TPL/TPR)
Identifier: 11.2.2.3
Parent bin: Phytohormone action > auxin > perception and signal transduction
